Organism: Bipolaris zeicola 26-R-13. Proteins placed by automatic annotation (unreviewed entries).

Sub-pathway: betaine aldehyde from choline (monooxygenase route)
Step 1 of 1: choline monooxygenase (EC 1.14.15.7). Genes: COCCADRAFT_109696 (W6XZS7)
  choline + 2 reduced [2Fe-2S]-[ferredoxin] + O2 + 2 H(+) = betaine aldehyde hydrate + 2 oxidized [2Fe-2S]-[ferredoxin] + H2O [RHEA:17769]

Pathway: betaine biosynthesis via choline pathway (amine and polyamine biosynthesis) in Bipolaris zeicola 26-R-13.
